Putrescine biosynthesis I

Organism: Zea mays
Source: Plant Reactome R-ZMA-1119447; GO: obsolete putrescine biosynthetic process from arginine (GO:0033388)

Inferred computationally, by protein orthology, from the curated rice pathway; names of forms and residue numbers follow that pathway's proteins.

Parent pathway: Amine and polyamine biosynthesis

Steps:

Reaction 1: Arginine decarboxylase
Reaction: L-Arg => CO2 + AGM
Location: cytosol
Catalyst: arginine decarboxylase, arginine decarboxylase activity (EC 4.1.1.19)
Where:
  L-Arg = L-argininium(1+)
  AGM = agmatinium(2+)
  arginine decarboxylase = any of LOC103638134, LOC100193626
Leads on, in another pathway, to: Agmatine deiminase (in Putrescine biosynthesis II)

Members (2): LOC100193626, LOC103638134